MapMan bin: Chromatin organisation > nucleosome remodeling > CHD chromatin remodeling activities > CHD1-type chromatin remodeling factor (CHR5)
Species: Petunia axillaris
Database: MapMan bin assignment (PLAZA 5.0)
Identifier: 12.4.7.1
Parent bin: Chromatin organisation > nucleosome remodeling > CHD chromatin remodeling activities

Genes assigned to this bin (1):
- Peaxi162Scf00062g00086
